MapMan bin: RNA processing > pre-mRNA splicing > spliceosome-associated non-snRNP MOS4-associated complex (MAC) > associated components > component SKIP/MAC6
Species: Lotus japonicus
Database: MapMan bin assignment (PLAZA 5.0)
Identifier: 16.2.5.2.2
Parent bin: RNA processing > pre-mRNA splicing > spliceosome-associated non-snRNP MOS4-associated complex (MAC) > associated components

Genes assigned to this bin (2):
- Lj3g0024359
- Lj3g0026495
